3-deoxy-D-manno-octulosonate biosynthesis in Salegentibacter holothuriorum

Class: Carbohydrate biosynthesis. Proteins placed by automatic annotation (unreviewed entries).

Sub-pathway: 3-deoxy-D-manno-octulosonate from D-ribulose 5-phosphate
Step 2 of 3: 3-deoxy-8-phosphooctulonate synthase (EC 2.5.1.55). Genes: SAMN05660776_2208 (A0A1T5CT61)
  D-arabinose 5-phosphate + phosphoenolpyruvate + H2O = 3-deoxy-alpha-D-manno-2-octulosonate-8-phosphate + phosphate [RHEA:14053]
